Organism: Rattus norvegicus (translated from human by orthology)
Evidence: text mining, prediction, high-throughput screens or automatic expansion of pathway diagrams; not curated as such by hand

Text-mined or predicted regulation:
Transcription factors without a cited paper, each regulates transcription of [this gene product]: A0A8I5ZMQ8 [PAZAR, DoRothEA confidence D]

Target: Or5a21
Identifier: D3ZGU4